One subsystem of sjapgem S.japonica carotenoid curated, a genome-scale metabolic model of Saccharina japonica: 5 reactions and 11 genes.

- β-D-galactose ⇌ α-D-galactose in the cytosol. galactose-1-epimerase, encoded by SJ17177.
- α-D-galactose + ATP ⇌ H+ + α-D-galactose 1-phosphate + ADP in the cytosol. galactokinase, encoded by (SJ19552) or (SJ17935) or (SJ13010).
- UDP-α-D-glucose + α-D-galactose 1-phosphate ⇌ UDP-α-D-galactose + α-D-glucopyranose 1-phosphate in the cytosol. UDPglucose:alpha-D-galactose-1-phosphate uridylyltransferase, encoded by SJ12257.
- UDP-α-D-glucose ⇌ UDP-α-D-galactose in the cytosol. UDP-glucose 4-epimerase, encoded by (SJ16452) or (SJ19552) or (SJ17935).
- α-D-glucopyranose 1-phosphate ⇌ D-glucopyranose 6-phosphate in the cytosol. phosphoglucomutase, encoded by (SJ18341) or (SJ02279) or (SJ12510) or (SJ12467) or (SJ05004).

Genes: SJ17177, SJ19552, SJ17935, SJ13010, SJ12257, SJ18341, SJ02279, SJ12510, SJ12467, SJ05004, SJ16452

Subsystem: D-galactose degradation V (Leloir pathway)